# Amino acid metabolism > biosynthesis > glutamate family > glutamate-derived amino acids > ornithine > N2-acetylornithine:glutamate acetyltransferase

Organism: Carpinus fangiana
Source: MapMan bin assignment (PLAZA 5.0)

Genes assigned to this bin (2):
- Cfa017428
- Cfa024613

Identifier: 4.1.1.1.1.5
Parent bin: Amino acid metabolism > biosynthesis > glutamate family > glutamate-derived amino acids > ornithine
